Glycolysis in Tritonibacter litoralis

Class: Carbohydrate degradation. Proteins placed by automatic annotation (unreviewed entries).

Sub-pathway: D-glyceraldehyde 3-phosphate and glycerone phosphate from D-glucose
Step 2 of 4: glucose-6-phosphate isomerase (EC 5.3.1.9). Genes: pgi (GFB49_01225, A0A843Y871)
  alpha-D-glucose 6-phosphate = beta-D-fructose 6-phosphate [RHEA:11816]

Sub-pathway: D-glyceraldehyde 3-phosphate from glycerone phosphate
Step 1 of 1: triose-phosphate isomerase (EC 5.3.1.1). Genes: tpiA (GFB49_03150, A0A843YEB2), tpiA (GFB49_20545, A0A843YN61)
  D-glyceraldehyde 3-phosphate = dihydroxyacetone phosphate [RHEA:18585]

Sub-pathway: pyruvate from D-glyceraldehyde 3-phosphate
Step 2 of 5: phosphoglycerate kinase (EC 2.7.2.3). Genes: pgk (GFB49_00725, A0A843YD30)
  (2R)-3-phosphoglycerate + ATP = (2R)-3-phospho-glyceroyl phosphate + ADP [RHEA:14801]
Step 3 of 5: phosphoglycerate mutase (2,3-diphosphoglycerate-dependent) (EC 5.4.2.11); phosphoglycerate mutase (2,3-diphosphoglycerate-independent) (EC 5.4.2.12). Genes: gpmI (GFB49_08920, A0A843YC88)
  (2R)-2-phosphoglycerate = (2R)-3-phosphoglycerate [RHEA:15901]
Step 4 of 5: phosphopyruvate hydratase (EC 4.2.1.11). Genes: eno (GFB49_02740, A0A843YDG1), eno (GFB49_20540, A0A843YNV5)
  (2R)-2-phosphoglycerate = phosphoenolpyruvate + H2O [RHEA:10164]
Step 5 of 5: pyruvate kinase (EC 2.7.1.40). Genes: pyk (GFB49_18400, A0A843YHW3), pyk (GFB49_20530, A0A843YJ42)
  pyruvate + ATP = phosphoenolpyruvate + ADP + H(+) [RHEA:18157]

Not placed at a step:
Other members. Genes: GFB49_05430 (A0A843YGI6)
